A KEGG organism pathway
Organism: Parasteatoda tepidariorum (common house spider) (Eukaryotes > Animals > other Arthropods > Chelicerates)
Genes are placed on KEGG's reference pathway by orthology. The organism may not use every step.

Reactions
* L-Cysteine => 3-Sulfino-L-alanine. L-Cysteine + Oxygen <=> 3-Sulfino-L-alanine (R00893, EC 1.13.11.20). Catalysed by cysteine dioxygenase: 107440186.
* L-Cysteate => Taurine. L-Cysteate <=> Taurine + CO2 (R01682, EC 4.1.1.15, 4.1.1.29). Catalysed by glutamate decarboxylase: Gad1 (107447908); sulfinoalanine decarboxylase / aspartate 1-decarboxylase: 107455526.
* Taurine => 5-L-Glutamyl-taurine. (5-L-Glutamyl)-peptide + Taurine <=> Peptide + 5-L-Glutamyl-taurine (R01687, EC 2.3.2.2). Catalysed by gamma-glutamyltranspeptidase / glutathione hydrolase: 107436708, 107436763; gamma-glutamyltranspeptidase / glutathione hydrolase / leukotriene-C4 hydrolase: 107437354, 107444127.
* 3-Sulfino-L-alanine => Hypotaurine. 3-Sulfino-L-alanine <=> Hypotaurine + CO2 (R02466, EC 4.1.1.15, 4.1.1.29). Catalysed by glutamate decarboxylase: Gad1; sulfinoalanine decarboxylase / aspartate 1-decarboxylase: 107455526.
* Hypotaurine => Taurine. Hypotaurine + NADPH + H+ + Oxygen <=> Taurine + NADP+ + H2O (R12959, EC 1.8.1.-). Catalysed by dimethylaniline monooxygenase (N-oxide forming) / hypotaurine monooxygenase: 107438673, 107438674, 107438675, 107441124, 107444012, 107444470, 107445077, 107450418, 107450433, 107450462, 107450467, 107450480, 107450535, 107451181, 107451528, 107451916, 107453840, 107453841, 107456334, 139427122.
* Cysteamine => Hypotaurine. Cysteamine + Oxygen <=> Hypotaurine (R02467, EC 1.13.11.19). Catalysed by cysteamine dioxygenase: 107450775.

Compounds on the reference map, across all species
Pyruvate; Acetyl-CoA; L-Glutamate; 2-Oxoglutarate; Acetate; L-Alanine; Acetaldehyde; Sulfite; L-Cysteine; Acetyl phosphate; Taurine; L-Cysteate; Hypotaurine; Sulfoacetaldehyde; 3-Sulfino-L-alanine; Cysteamine; Taurocyamine; N-Phosphotaurocyamine; Taurocholate; 2-Hydroxyethanesulfonate; 5-L-Glutamyl-taurine; Aminoacetaldehyde; Sulfoacetate; Sulfoacetyl-CoA

The pathway described above: Taurine and hypotaurine metabolism - Parasteatoda tepidariorum (common house spider)
KEGG pathway ptep00430
Class: Metabolism > Metabolism of other amino acids

Related pathways
* Cysteine and methionine metabolism; Glutathione metabolism; Pyruvate metabolism; Sulfur metabolism
